# Chromatin organisation > post-translational histone modification > histone lysine methylation > class-I histone methyltransferase activities

Organism: Malus domestica
Source: MapMan bin assignment (PLAZA 5.0)

Chromatin organisation > post-translational histone modification > histone lysine methylation > class-I histone methyltransferase activities > PRC2 histone methylation complex (36):
MD00G1179500, MD01G1228100, MD01G1233800, MD02G1056200, MD02G1174900, MD02G1175000, MD02G1186900, MD02G1228600, MD03G1211700, MD03G1252500, MD03G1260000, MD03G1294100, MD04G1057300, MD06G1050700, MD07G1083900, MD07G1298800, MD07G1305900, MD08G1199400, MD09G1196400, MD10G1107300, MD11G1227100, MD11G1274400, MD11G1274700, MD11G1280300, MD13G1033500,
MD13G1227500, MD13G1252500, MD14G1231400, MD15G1189100, MD15G1285900, MD15G1298000, MD15G1386900, MD16G1035400, MD16G1232700, MD16G1256500, MD17G1177200

Identifier: 12.3.3.2
Parent bin: Chromatin organisation > post-translational histone modification > histone lysine methylation
Child terms with annotated genes: Chromatin organisation > post-translational histone modification > histone lysine methylation > class-I histone methyltransferase activities > PRC2 histone methylation complex (36)
